# Novobiocin biosynthesis - Azospira inquinata
KEGG pathway aiq00401
Organism: Azospira inquinata (Prokaryotes > Bacteria > Betaproteobacteria > Azospira)
The steps and any description are KEGG's general ones. This genome's genes are matched to them by orthology.
Only part of this genome's gene assignments is listed here.
Class: Metabolism > Biosynthesis of other secondary metabolites

## Reactions
- L-Tyrosine <=> 3-(4-Hydroxyphenyl)pyruvate. L-Tyrosine + 2-Oxoglutarate <=> 3-(4-Hydroxyphenyl)pyruvate + L-Glutamate (R00734, EC 2.6.1.57, 2.6.1.9). Catalysed by histidinol-phosphate aminotransferase: Azoinq_03535, Azoinq_13255; aromatic-amino-acid transaminase: Azoinq_14475.
- Prephenate => 3-(4-Hydroxyphenyl)pyruvate. Prephenate + NAD+ <=> 3-(4-Hydroxyphenyl)pyruvate + CO2 + NADH + H+ (R01728, EC 1.3.1.12). Catalysed by prephenate dehydrogenase: Azoinq_13260.
